A KEGG organism pathway
Organism: Salinisphaera sp. LB1 (Prokaryotes > Bacteria > other Gammaproteobacteria > Salinisphaera)
Projected from a reference pathway through KEGG orthologs, so not all of it need apply to this organism.

[Reaction sequence 1]
(1) Phosphoenolpyruvate + D-Erythrose 4-phosphate => 2-Dehydro-3-deoxy-D-arabino-heptonate 7-phosphate. Phosphoenolpyruvate + D-Erythrose 4-phosphate + H2O <=> 2-Dehydro-3-deoxy-D-arabino-heptonate 7-phosphate + Orthophosphate (R01826, EC 2.5.1.54). Catalysed by 3-deoxy-7-phosphoheptulonate synthase: SALB1_2113, SALB1_0705.
(2) 2-Dehydro-3-deoxy-D-arabino-heptonate 7-phosphate => 3-Dehydroquinate. 2-Dehydro-3-deoxy-D-arabino-heptonate 7-phosphate <=> 3-Dehydroquinate + Orthophosphate (R03083, EC 4.2.3.4). Catalysed by 3-dehydroquinate synthase: SALB1_0465.
(3) 3-Dehydroquinate <=> 3-Dehydroshikimate. 3-Dehydroquinate <=> 3-Dehydroshikimate + H2O (R03084, EC 4.2.1.10). Catalysed by 3-dehydroquinate dehydratase II: SALB1_1073.
(4) 3-Dehydroshikimate <=> Shikimate. Shikimate + NADP+ <=> 3-Dehydroshikimate + NADPH + H+ (R02413, EC 1.1.1.25). Catalysed by shikimate dehydrogenase: SALB1_0492.
(5) Shikimate => Shikimate 3-phosphate. ATP + Shikimate <=> ADP + Shikimate 3-phosphate (R02412, EC 2.7.1.71). Catalysed by shikimate kinase: SALB1_0463.
(6) Shikimate 3-phosphate <=> 5-O-(1-Carboxyvinyl)-3-phosphoshikimate. Phosphoenolpyruvate + Shikimate 3-phosphate <=> Orthophosphate + 5-O-(1-Carboxyvinyl)-3-phosphoshikimate (R03460, EC 2.5.1.19). Catalysed by 3-phosphoshikimate 1-carboxyvinyltransferase: SALB1_3364.
(7) 5-O-(1-Carboxyvinyl)-3-phosphoshikimate => Chorismate. 5-O-(1-Carboxyvinyl)-3-phosphoshikimate <=> Chorismate + Orthophosphate (R01714, EC 4.2.3.5). Catalysed by chorismate synthase: SALB1_3265.

[Reaction sequence 2]
(1) Chorismate => Anthranilate. Chorismate + Ammonia <=> Anthranilate + Pyruvate + H2O (R00985, EC 4.1.3.27). Catalysed by anthranilate synthase component I: SALB1_1944; anthranilate synthase component II: SALB1_1943. Alternatively: Chorismate + L-Glutamine <=> Anthranilate + Pyruvate + L-Glutamate (R00986, EC 4.1.3.27). Catalysed by anthranilate synthase component I: SALB1_1944; anthranilate synthase component II: SALB1_1943.
(2) Anthranilate <=> N-(5-Phospho-D-ribosyl)anthranilate. N-(5-Phospho-D-ribosyl)anthranilate + Diphosphate <=> Anthranilate + 5-Phospho-alpha-D-ribose 1-diphosphate (R01073, EC 2.4.2.18). Catalysed by anthranilate phosphoribosyltransferase: SALB1_1942.
(3) N-(5-Phospho-D-ribosyl)anthranilate <=> 1-(2-Carboxyphenylamino)-1-deoxy-D-ribulose 5-phosphate (R03509, EC 5.3.1.24). Catalysed by phosphoribosylanthranilate isomerase: SALB1_3256.
(4) 1-(2-Carboxyphenylamino)-1-deoxy-D-ribulose 5-phosphate <=> Indoleglycerol phosphate. 1-(2-Carboxyphenylamino)-1-deoxy-D-ribulose 5-phosphate <=> Indoleglycerol phosphate + CO2 + H2O (R03508, EC 4.1.1.48). Catalysed by indole-3-glycerol phosphate synthase: SALB1_1941.
(5) Indoleglycerol phosphate <=> L-Tryptophan. L-Serine + Indoleglycerol phosphate <=> L-Tryptophan + D-Glyceraldehyde 3-phosphate + H2O (R02722, EC 4.2.1.20). Catalysed by tryptophan synthase alpha chain: SALB1_3254; tryptophan synthase beta chain: SALB1_3255.

[Reaction sequence 3]
(1) Chorismate <=> Prephenate (R01715, EC 5.4.99.5). Catalysed by chorismate mutase / prephenate dehydratase: SALB1_3367.
(2) Prephenate <=> 3-(4-Hydroxyphenyl)pyruvate. Prephenate + NAD+ <=> 3-(4-Hydroxyphenyl)pyruvate + CO2 + NADH + H+ (R01728, EC 1.3.1.12). Catalysed by prephenate dehydrogenase: SALB1_3365.
(3) 3-(4-Hydroxyphenyl)pyruvate <=> L-Tyrosine. L-Tyrosine + 2-Oxoglutarate <=> 3-(4-Hydroxyphenyl)pyruvate + L-Glutamate (R00734, EC 2.6.1.1, 2.6.1.9). Catalysed by aspartate aminotransferase: SALB1_1738; histidinol-phosphate aminotransferase: SALB1_3366.

[Further reactions]
  Prephenate => Phenylpyruvate. Prephenate <=> Phenylpyruvate + H2O + CO2 (R01373, EC 4.2.1.51). Catalysed by chorismate mutase / prephenate dehydratase: SALB1_3367.
  Phenylpyruvate <=> L-Phenylalanine. L-Phenylalanine + 2-Oxoglutarate <=> Phenylpyruvate + L-Glutamate (R00694, EC 2.6.1.1, 2.6.1.9). Catalysed by aspartate aminotransferase: SALB1_1738; histidinol-phosphate aminotransferase: SALB1_3366.
  L-Arogenate => L-Phenylalanine. L-Arogenate <=> L-Phenylalanine + H2O + CO2 (R00691, EC 4.2.1.51). Catalysed by chorismate mutase / prephenate dehydratase: SALB1_3367.
  Indoleglycerol phosphate <=> Indole. Indoleglycerol phosphate <=> Indole + D-Glyceraldehyde 3-phosphate (R02340, EC 4.2.1.20). Catalysed by tryptophan synthase alpha chain: SALB1_3254; tryptophan synthase beta chain: SALB1_3255.
  Indole => L-Tryptophan. L-Serine + Indole <=> L-Tryptophan + H2O (R00674, EC 4.2.1.20). Catalysed by tryptophan synthase alpha chain: SALB1_3254; tryptophan synthase beta chain: SALB1_3255.

Name of this pathway: Phenylalanine, tyrosine and tryptophan biosynthesis - Salinisphaera sp. LB1
KEGG pathway saln00400
Class: Metabolism > Amino acid metabolism

[Modules complete in this genome]
  Shikimate pathway, phosphoenolpyruvate + erythrose-4P => chorismate (M00022)
  Tryptophan biosynthesis, chorismate => tryptophan (M00023)
